MapMan bin: Coenzyme metabolism > tetrahydrofolate metabolism > dihydrofolate reductase
Species: Chenopodium quinoa
Database: MapMan bin assignment (PLAZA 5.0)
Identifier: 7.5.5
Parent bin: Coenzyme metabolism > tetrahydrofolate metabolism

Genes assigned to this bin (4):
AUR62014147, AUR62025833, LOC110698439, LOC110705118
